Organism: Digitaria exilis
Source: MapMan bin assignment (PLAZA 5.0)

Genes assigned to this bin (2):
- Dexi7A01G0023440
- Dexi7B01G0024060

MapMan bin: Redox homeostasis > ascorbate-based redox regulation > ascorbate metabolism > L-galactose biosynthesis pathway > phosphomannomutase (PMM)
Identifier: 10.5.6.1.2
Parent bin: Redox homeostasis > ascorbate-based redox regulation > ascorbate metabolism > L-galactose biosynthesis pathway
